Gut microbiome atlas model msp_0471: Benzoate degradation
Organism: unclassified Clostridiales 6 (metagenomic species pangenome msp_0471)
10 reactions.
The model file names no subsystems; reactions are grouped by the subsystem or pathway that their identifiers have in BiGG, VMH, KEGG or MetaCyc, so a group may be only a fragment of its pathway.

- H+ + 2,3-Dihydroxybenzoate → CO2 + Catechol in the cytosol. 2,3-Dihydroxybenzoate carboxy-lyase (EC 4.1.1.46), no gene assigned.
- NADPH + O2 + H+ + 4-Hydroxybenzoate → H2O + NADP + Protocatechuate in the cytosol. 4-hydroxybenzoate,NADH:oxygen oxidoreductase (3-hydroxylating) (EC 1.14.13.2, 1.14.13.33), no gene assigned.
- O2 + Protocatechuate → 2 H+ + 3-Carboxy-cis,cis-muconate in the cytosol. Protocatechuate:oxygen 3,4-oxidoreductase (decyclizing) (EC 1.13.11.3), no gene assigned.
- 4-Carboxymuconolactone ⇌ H+ + 3-Carboxy-cis,cis-muconate in the cytosol. 2-Carboxy-2,5-dihydro-5-oxofuran-2-acetate lyase (decyclizing) (EC 5.5.1.2), no gene assigned.
- NADPH + H+ + Acetoacetyl-CoA → NADP + (S)-3-Hydroxybutyryl-CoA in the cytosol. (S)-3-Hydroxybutanoyl-CoA:NADP+ oxidoreductase (EC 1.1.1.157), no gene assigned.
- H+ + 4-Carboxymuconolactone ⇌ CO2 + 3-oxoadipate-enol-lactone in the cytosol. 4-Carboxymuconolactone carboxy-lyase (EC 4.1.1.44), no gene assigned.
- H2O + 3-oxoadipate-enol-lactone → H+ + 3-Oxoadipate in the cytosol. 4-Carboxymethylbut-3-en-4-olide enol-lactonohydrolase (EC 3.1.1.24), no gene assigned.
- Succinyl-CoA + 3-Oxoadipate ⇌ Succinate + 3-Oxoadipyl-CoA in the cytosol. Succinyl-CoA:3-oxoadipate CoA-transferase (EC 2.8.3.6), no gene assigned.
- NADH + H+ + 2-Oxocyclohexane-1-carbonyl-CoA → NAD + 2-Hydroxycyclohexane-1-carboxyl-CoA in the cytosol. rxn03864 (EC 1.1.1.-), no gene assigned.
- CoA + 3-Ketopimelyl-CoA → Acetyl-CoA + Glutaryl-CoA in the cytosol. dicarboxylate 3oxoacyl-coa thiolase (c7:0) (EC 2.3.1.-), no gene assigned.